L-histidine biosynthesis in Pengzhenrongella frigida

Class: Amino-acid biosynthesis. Proteins placed by automatic annotation (unreviewed entries).

Sub-pathway: L-histidine from 5-phospho-alpha-D-ribose 1-diphosphate
Step 1 of 9: ATP phosphoribosyltransferase (EC 2.4.2.17). Genes: hisG (EUA98_12090, A0A4Q5N2B9)
  1-(5-phospho-beta-D-ribosyl)-ATP + diphosphate = 5-phospho-alpha-D-ribose 1-diphosphate + ATP [RHEA:18473]
Step 2 of 9: phosphoribosyl-ATP diphosphatase (EC 3.6.1.31). Genes: hisE (EUA98_12085, A0A4Q5MYB0)
  1-(5-phospho-beta-D-ribosyl)-ATP + H2O = 1-(5-phospho-beta-D-ribosyl)-5'-AMP + diphosphate + H(+) [RHEA:22828]
Step 3 of 9: phosphoribosyl-AMP cyclohydrolase (EC 3.5.4.19); phosphoribosyl-ATP diphosphatase (EC 3.6.1.31). Genes: hisI (EUA98_01705, A0A4Q5N3M5)
  1-(5-phospho-beta-D-ribosyl)-5'-AMP + H2O = 1-(5-phospho-beta-D-ribosyl)-5-[(5-phospho-beta-D-ribosylamino)methylideneamino]imidazole-4-carboxamide [RHEA:20049]
  1-(5-phospho-beta-D-ribosyl)-ATP + H2O = 1-(5-phospho-beta-D-ribosyl)-5'-AMP + diphosphate + H(+) [RHEA:22828]
Step 4 of 9: 1-(5-phosphoribosyl)-5-[(5-phosphoribosylamino)methylideneamino]imidazole-4-carboxamide isomerase (EC 5.3.1.16). Genes: priA (EUA98_03365, A0A4Q5N2U2)
  1-(5-phospho-beta-D-ribosyl)-5-[(5-phospho-beta-D-ribosylamino)methylideneamino]imidazole-4-carboxamide = 5-[(5-phospho-1-deoxy-D-ribulos-1-ylimino)methylamino]-1-(5-phospho-beta-D-ribosyl)imidazole-4-carboxamide [RHEA:15469]
Step 5 of 9: imidazole glycerol-phosphate synthase (EC 4.3.2.10). Genes: hisF (EUA98_01685, A0A4Q5N379)
  5-[(5-phospho-1-deoxy-D-ribulos-1-ylimino)methylamino]-1-(5-phospho-beta-D-ribosyl)imidazole-4-carboxamide + L-glutamine = D-erythro-1-(imidazol-4-yl)glycerol 3-phosphate + 5-amino-1-(5-phospho-beta-D-ribosyl)imidazole-4-carboxamide + L-glutamate + H(+) [RHEA:24793]
Step 5 of 9: imidazole glycerol-phosphate synthase (EC 4.3.2.10); glutaminase (EC 3.5.1.2). Genes: hisH (EUA98_03360, A0A4Q5N519)
  5-[(5-phospho-1-deoxy-D-ribulos-1-ylimino)methylamino]-1-(5-phospho-beta-D-ribosyl)imidazole-4-carboxamide + L-glutamine = D-erythro-1-(imidazol-4-yl)glycerol 3-phosphate + 5-amino-1-(5-phospho-beta-D-ribosyl)imidazole-4-carboxamide + L-glutamate + H(+) [RHEA:24793]
  L-glutamine + H2O = L-glutamate + NH4(+) [RHEA:15889]
Step 6 of 9: imidazoleglycerol-phosphate dehydratase (EC 4.2.1.19). Genes: hisB (EUA98_03350, A0A4Q5N2V7)
  D-erythro-1-(imidazol-4-yl)glycerol 3-phosphate = 3-(imidazol-4-yl)-2-oxopropyl phosphate + H2O [RHEA:11040]
Step 7 of 9: histidinol-phosphate transaminase (EC 2.6.1.9). Genes: hisC (EUA98_03345, A0A4Q5N7L7)
  L-histidinol phosphate + 2-oxoglutarate = 3-(imidazol-4-yl)-2-oxopropyl phosphate + L-glutamate [RHEA:23744]
Step 8 of 9: histidinol-phosphatase (EC 3.1.3.15). Genes: hisN (EUA98_14995, A0A4Q5N283)
  L-histidinol phosphate + H2O = L-histidinol + phosphate [RHEA:14465]
Step 9 of 9: histidinol dehydrogenase (EC 1.1.1.23). Genes: hisD (EUA98_03315, A0A4Q5N502)
  L-histidinol + 2 NAD(+) + H2O = L-histidine + 2 NADH + 3 H(+) [RHEA:20641]
